cuticular wax biosynthesis

Organism: Cannabis sativa Purple Kush
Source: Csativa_pkCyc enzyme list, placed on PMN pathways by enzyme name (computationally predicted pathway/genome database)

Identifier: PWY-282
Pathway class: Epidermal Structures; Fatty Acid and Lipid Biosynthesis
Linked pathways: a very-long-chain fatty acyl-CoA -> very long chain fatty acid biosynthesis I
Evidence in the reference record: experimental
References: PMID 10330468, 16980563, 18621978, 17905869

Summary (from the reference record of this pathway):
Above-ground epidermal surfaces of vascular plants are covered by a lipophilic layer known as the cuticle. Plant cuticles are composed of cutin (cutin biosynthesis) and cuticular wax. The major components of cuticular wax are very long chain fatty acids (chain length is greater than 18 carbon) and very long chain fatty acid derived aldehydes, alkanes, secondary alcohols, ketones, primary alcohols, and wax esters. The composition of cuticular wax varies among species and even within species in different tissues and at different developmental stages.

Reactions in order:
1. a very-long-chain fatty acyl-CoA + NADPH + H+ => a very-long-chain fatty aldehyde + coenzyme A + NADP+ (EC 1.2.1; RXN-1021)
   no enzyme is linked to this step in the database
2. a very-long-chain fatty aldehyde => an alkane + carbon monoxide (EC 4.1.99.5; RXN-1025)
   enzyme: fatty aldehyde decarbonylase, encoded by PK05566.1, PK14506.1, PK19468.1, PK22060.1
3. an alkane => a secondary alcohol (RXN-1022)
   enzyme: midchain alkane hydroxylase, encoded by PK18678.1, PK19435.1, PK25295.1, PK09945.1, PK13208.1
4. a secondary alcohol + an oxidized electron carrier => a ketone + a reduced two electron carrier (EC 1.1.99; RXN-1023)
   no enzyme is linked to this step in the database
5. a very-long-chain fatty acyl-CoA + 2 NADPH + 2 H+ => a very-long-chain fatty alcohol + 2 NADP+ + coenzyme A (EC 1.2.1; RXNQT-4192)
   no enzyme is linked to this step in the database
6. a very-long-chain fatty alcohol + a long-chain fatty acyl-CoA => a wax ester + coenzyme A (EC 2.3.1.75; RXNQT-4193)
   no enzyme is linked to this step in the database

Genes (9): PK05566.1, PK14506.1, PK19468.1, PK22060.1, PK18678.1, PK19435.1, PK25295.1, PK09945.1, PK13208.1
